Type VI secretion system in Tuwongella immobilis

Genome GCF_901538355.1 (Planctomycetota); 1 of 25 orthologous groups present.

- TagJ, Type VI secretion system component TagJ/ImpE (COG4455): GMBLW1_RS14970 (WP_162658746.1, 263 aa)
Not found in this genome: TssA (COG3515), TssB (COG3516), TssC (COG3517), TssD (COG3157), TssE (COG3518), TssF (COG3519), TssG (COG3520), TssI (COG3501), TssJ (COG3521), TssK (COG3522), TssL (COG3455), TssM (COG3523), TssN (COG6047), TssO (COG6048), Fha1 (COG3456), PAAR (COG4104), TagF (COG3913), TagO (COG6040), Tai4 (COG6045), Tsi6 (COG6042), Tsi6 (COG6043), TsiV (COG6046), Tae4 (COG6044), VasL (COG6041)
